Cell wall organisation > pectin > homogalacturonan > biosynthesis > methyltransferase (CGR)
Carica papaya, MapMan bin assignment (PLAZA 5.0)

Identifier: 21.3.1.1.3
Parent bin: Cell wall organisation > pectin > homogalacturonan > biosynthesis

Genes assigned to this bin (2):
- Cpa.g.sc20.75
- Cpa.g.sc129.62
